Valine, leucine and isoleucine biosynthesis in Bacteroides dorei (metagenomic species pangenome msp_0035)
Subsystem of Gut microbiome atlas model msp_0035, a genome-scale metabolic model of Bacteroides dorei (metagenomic species pangenome msp_0035). It holds 12 reactions.
The model file names no subsystems; reactions are grouped by the subsystem or pathway that their identifiers have in BiGG, VMH, KEGG or MetaCyc, so a group may be only a fragment of its pathway.

1. rxn00735, EC 1.1.1.85
   NADH + CO2 + 2-Oxobutyrate <-> NAD + D-erythro-3-Methylmalate  (cytosol)

2. rxn02751
   H2O + Citraconate <-> D-erythro-3-Methylmalate  (cytosol)

3. 3-Carboxy-3-hydroxy-4-methylpentanoate 3-methyl-2-oxobutanoate-lyase (rxn00902), EC 2.3.3.13, 4.1.3.12
   H2O + Acetyl-CoA + 3-Methyl-2-oxobutanoate -> CoA + H+ + 2-Isopropylmalate  (cytosol)

4. 2-Isopropylmalate hydro-lyase (rxn02789), EC 4.2.1.33
   2-Isopropylmalate <-> H2O + 2-Isopropylmaleate  (cytosol)

5. 3-Isopropylmalate hydro-lyase (rxn02811), EC 4.2.1.33
   3-Isopropylmalate <-> H2O + 2-Isopropylmaleate  (cytosol)

6. (R)-2-Methylmalate hydro-lyase (rxn02749), EC 4.2.1.35
   D-Citramalate <-> H2O + Citraconate  (cytosol)

7. 3-Isopropylmalate:NAD+ oxidoreductase (rxn03062), EC 1.1.1.85
   NAD + 3-Isopropylmalate <-> NADH + H+ + 2-isopropyl-3-oxosuccinate  (cytosol)

8. (R)-2,3-Dihydroxy-3-methylbutanoate:NADP+ oxidoreductase (rxn03068), EC 1.1.1.86
   NADPH + H+ + 2-Oxo-3-hydroxyisovalerate -> NADP + 2,3-Dihydroxy-isovalerate  (cytosol)

9. 2-aceto-2-hydroxybutanoate synthase (rxn08043), EC 4.1.3.18
   Pyruvate + H+ + 2-Oxobutyrate -> CO2 + 2-Aceto-2-hydroxybutanoate  (cytosol)

10. (S)-2-Aceto-2-hydroxybutanoate:NADP+ oxidoreductase (isomerizing) (rxn03436), EC 1.1.1.86, 5.4.99.3
   2-Aceto-2-hydroxybutanoate <-> (R)-3-Hydroxy-3-methyl-2-oxopentanoate  (cytosol)

11. (R)-2,3-Dihydroxy-3-methylpentanoate:NADP+ oxidoreductase (rxn03435), EC 1.1.1.86
   NADPH + H+ + (R)-3-Hydroxy-3-methyl-2-oxopentanoate -> NADP + 2,3-Dihydroxy-3-methylvalerate  (cytosol)

12. (R)-2,3-Dihydroxy-3-methylpentanoate hydro-lyase (rxn03437), EC 4.2.1.9
   2,3-Dihydroxy-3-methylvalerate -> H2O + 3MOP  (cytosol)